Pathway: Pantothenate and CoA biosynthesis - Kluyveromyces lactis
KEGG pathway kla00770
Organism: Kluyveromyces lactis (Eukaryotes > Fungi > Ascomycetes > Saccharomycetes)
The steps and any description are KEGG's general ones. This genome's genes are matched to them by orthology.
Class: Metabolism > Metabolism of cofactors and vitamins

Coenzyme A biosynthesis, pantothenate => CoA (module M00120, complete in this genome):
Step 1: Pantothenate => D-4'-Phosphopantothenate. ATP + Pantothenate <=> ADP + D-4'-Phosphopantothenate (R03018, EC 2.7.1.33). Catalysed by type II pantothenate kinase: KLLA0_C00869g.
Step 2: D-4'-Phosphopantothenate => (R)-4'-Phosphopantothenoyl-L-cysteine. ATP + D-4'-Phosphopantothenate + L-Cysteine <=> AMP + Diphosphate + (R)-4'-Phosphopantothenoyl-L-cysteine (R04230, EC 6.3.2.51). Catalysed by phosphopantothenate---cysteine ligase (ATP): KLLA0_E08757g.
Step 3: (R)-4'-Phosphopantothenoyl-L-cysteine => Pantetheine 4'-phosphate. (R)-4'-Phosphopantothenoyl-L-cysteine <=> Pantetheine 4'-phosphate + CO2 (R03269, EC 4.1.1.36). Catalysed by phosphopantothenoylcysteine decarboxylase: KLLA0_E18349g.
Step 4: Pantetheine 4'-phosphate <=> Dephospho-CoA. ATP + Pantetheine 4'-phosphate <=> Diphosphate + Dephospho-CoA (R03035, EC 2.7.7.3). Catalysed by pantetheine-phosphate adenylyltransferase: KLLA0_C14003g.
Step 5: Dephospho-CoA => CoA. ATP + Dephospho-CoA <=> ADP + CoA (R00130, EC 2.7.1.24). Catalysed by dephospho-CoA kinase: KLLA0_D18711g.

Pantothenate biosynthesis, 2-oxoisovalerate/spermine => pantothenate (module M00913, complete in this genome):
Step 1: 3-Methyl-2-oxobutanoic acid => 2-Dehydropantoate. 5,10-Methylenetetrahydrofolate + 3-Methyl-2-oxobutanoic acid + H2O <=> Tetrahydrofolate + 2-Dehydropantoate (R01226, EC 2.1.2.11). Catalysed by 3-methyl-2-oxobutanoate hydroxymethyltransferase: KLLA0_E24399g.
Step 2: 2-Dehydropantoate <=> (R)-Pantoate. (R)-Pantoate + NADP+ <=> 2-Dehydropantoate + NADPH + H+ (R02472, EC 1.1.1.169). Catalysed by 2-dehydropantoate 2-reductase: KLLA0_C14674g.
Step 3: New starting compound: Spermine => 3-Aminopropanal. Spermine + Oxygen + H2O <=> Spermidine + 3-Aminopropanal + Hydrogen peroxide (R09076, EC 1.5.3.17). Catalysed by polyamine oxidase: KLLA0_E07789g.
Step 4: 3-Aminopropanal => beta-Alanine. 3-Aminopropanal + NAD+ + H2O <=> beta-Alanine + NADH + H+ (R00904, EC 1.2.1.3). Catalysed by aldehyde dehydrogenase (NAD+): KLLA0_F00440g, KLLA0_E23057g, KLLA0_C07777g, KLLA0_B12540g, KLLA0_D09999g, KLLA0_D10021g.
Step 5: (R)-Pantoate + beta-Alanine => Pantothenate. ATP + (R)-Pantoate + beta-Alanine <=> AMP + Diphosphate + Pantothenate (R02473, EC 6.3.2.1). Catalysed by pantoate--beta-alanine ligase: KLLA0_E12981g.

Further reactions:
- L-Valine <=> 3-Methyl-2-oxobutanoic acid. L-Valine + 2-Oxoglutarate <=> 3-Methyl-2-oxobutanoic acid + L-Glutamate (R01214, EC 2.6.1.42). Catalysed by branched-chain amino acid aminotransferase: KLLA0_A10307g.
- CoA + Apo-[acyl-carrier protein] => Acyl-carrier protein + Adenosine 3',5'-bisphosphate. CoA + Apo-[acyl-carrier protein] <=> Adenosine 3',5'-bisphosphate + Acyl-carrier protein (R01625, EC 2.7.8.7, 2.7.8.-). Catalysed by holo-[acyl-carrier protein] synthase: KLLA0_F11418g; 4'-phosphopantetheinyl transferase: KLLA0_E08933g.
- Pyruvate => (S)-2-Acetolactate. (S)-2-Acetolactate + CO2 <=> 2 Pyruvate (R00226, EC 2.2.1.6). Catalysed by acetolactate synthase I/II/III large subunit: KLLA0_B12584g; acetolactate synthase I/III small subunit: KLLA0_F12364g.
- (S)-2-Acetolactate => (R)-2,3-Dihydroxy-3-methylbutanoate. (R)-2,3-Dihydroxy-3-methylbutanoate + NADP+ <=> (S)-2-Acetolactate + NADPH + H+ (R04439, EC 1.1.1.86). Catalysed by ketol-acid reductoisomerase: KLLA0_A02673g.
- (R)-2,3-Dihydroxy-3-methylbutanoate => 3-Methyl-2-oxobutanoic acid. (R)-2,3-Dihydroxy-3-methylbutanoate <=> 3-Methyl-2-oxobutanoic acid + H2O (R04441, EC 4.2.1.9). Catalysed by dihydroxy-acid dehydratase: KLLA0_F22022g.
- 5,6-Dihydrouracil => 3-Ureidopropionate. 5,6-Dihydrouracil + H2O <=> 3-Ureidopropionate (R02269, EC 3.5.2.2). Catalysed by dihydropyrimidinase: KLLA0_C19107g.
- Pantetheine => Pantetheine 4'-phosphate. ATP + Pantetheine <=> ADP + Pantetheine 4'-phosphate (R02971, EC 2.7.1.33). Catalysed by type II pantothenate kinase: KLLA0_C00869g.
- N-((R)-Pantothenoyl)-L-cysteine => (R)-4'-Phosphopantothenoyl-L-cysteine. ATP + N-((R)-Pantothenoyl)-L-cysteine <=> ADP + (R)-4'-Phosphopantothenoyl-L-cysteine (R04391, EC 2.7.1.33). Catalysed by type II pantothenate kinase: KLLA0_C00869g.

Modules complete in this genome:
- Valine/isoleucine biosynthesis, pyruvate => valine / 2-oxobutanoate => isoleucine (M00019)
- Coenzyme A biosynthesis, pantothenate => CoA (M00120)
- Pantothenate biosynthesis, 2-oxoisovalerate/spermine => pantothenate (M00913)
